Organism: Antarcticibacterium arcticum. Proteins placed by automatic annotation (unreviewed entries).

Sub-pathway: N-formimidoyl-L-glutamate from L-histidine
Step 1 of 3: histidine ammonia-lyase (EC 4.3.1.3). Genes: hutH (FK178_15330, A0A5B8YMN7), hutH (FK178_04740, A0A5B8YMS6)
  L-histidine = trans-urocanate + NH4(+) [RHEA:21232]
Step 2 of 3: urocanate hydratase (EC 4.2.1.49). Genes: FK178_07445 (A0A5B8YHZ5), FK178_15335 (A0A5B8YMQ8)
  4-imidazolone-5-propanoate = trans-urocanate + H2O [RHEA:13101]
Step 3 of 3: imidazolonepropionase (EC 3.5.2.7). Genes: hutI (FK178_07125, A0A5B8YL28)
  4-imidazolone-5-propanoate + H2O = N-formimidoyl-L-glutamate [RHEA:23660]

Pathway: L-histidine degradation into L-glutamate (amino-acid degradation) in Antarcticibacterium arcticum.
